Organism: Mus musculus
Source: TargetScanHuman 8.0
Method: default predictions from seed matches in 3' UTRs; a lower score predicts stronger repression; sites lie in this species' sequence aligned to the human 3' UTR, and genes are matched by the human symbol

Cumulative weighted context++ score -0.4 or lower (138):
Tspan4, Mab21l2, Hook3, Frs2, Tsku, Atg9a, Cpeb1, Tes, Map2k3, C1orf106, Ppp3r1, Cep170b, Eif4ebp2, Nus1, Rufy2, Zhx2, RP11-181C3.1, Sh3pxd2b, Zeb1, Foxq1, Klhl7, Slc18a3, Cyrib, Insig2, Trib3,
Prkar1a, Ube2l3, Plagl1, Spsb1, Ttyh3, Nhlh2, Cd164, Tbr1, Unc13c, Gap43, Slc1a1, Slc35a1, Prrt3, Ppm1f, Tmem97, Spin1, Uprt, Jazf1, Wdr82, Ezr, Ddah1, Etv3, Cntn6, Tmem198, Tbx1,
Ankrd27, Aspn, Prkce, B4galnt1, Mob1b, Casp2, Rnf183, Tcf7l2, Ctdsp1, Tmem203, Vat1l, Zfp36l1, Jmjd6, Fut9, Derl2, Brpf3, Hspa2, Vamp3, Foxk2, Msn, Slco4c1, Wipi2, Sh3kbp1, Pax5, Gulp1,
Nova2, ZNF449, Rapgef4, Clvs2, Alk, Adcy6, Fhl1, Morf4l2, St8sia3, Nptx2, Arl10, Or51e2, Phf20l1, Sh3bp5, Lhx1, Ntn4, Prima1, Zfand5, Slc16a9, Cacnb1, Adgra2, Smad7, Mtor, E2f5, Sun2,
TMEM257, Rgs2, Ptp4a1, Tns3, Stmnd1, Lrrc3, RPA3-AS1, Rev1, Tsc22d3, Inpp5a, Slc25a1, KIAA2022, Map2k1, Oxsr1, Lrch2, Plpbp, Gad2, Hbegf, Chmp2b, Slc61a1, Snx30, Camk2n1, Slc6a9, Rab27a, Cacnb4,
Prrx1, Slc39a1, Tmem170b, Ube2g1, Pet117, Mdm4, Klhl8, Plppr4, Nova1, Gpc3, Dgkh, Slc10a3, Gng12

Score from -0.4 to -0.2 (324):
Tmem115, Ccng2, Faf2, Ebf3, Frmpd4, Fosl2, Klhl2, Kcnj6, Prrg1, Tbc1d22b, Has2, Cdc42bpg, Kmt2a, Ogfr, Dhcr24, Usp44, Capn5, Ankib1, Fyn, Dlgap2, Rassf8, Nptx1, Cpsf7, Foxf2, Stk17b,
Rcc2, Fmr1, Rwdd4a, Tacr3, FLJ00388, Gprc5b, Tmem145, Sort1, Gdnf, Clptm1l, Basp1, Paqr8, Shc1, Rab6b, Fam78a, Npnt, Slc12a5, Aifm3, Ovol1, Med1, Edem1, Flot1, Celsr1, Sik1, Ext1,
Grb2, Lrig1, Zic2, Coro2b, Itpr2, PPP4R1L, Slc10a7, Rsf1, Slain2, Capns1, Tmem169, Foxo1, Cyb561d1, Egr3, Lcp1, Stard7, Ptger3, Myo19, Fam168a, Rab8b, Pnpla8, Map3k3, Grm5, Gpm6a, Ralgps1,
Mtss1, Rps6ka6, C20orf194, Rims4, Tpm1, Slc35g1, RPL36A-HNRNPH2, Foxp2, Rnf152, Cfl1, Zfp609, Slc22a5, Rnf121, Lmtk3, Las1l, Zbtb41, Rap2b, Fam81a, Bcat2, Erc2, Foxo4, Ginm1, Nat8l, C2cd2, Siral2,
Dcun1d3, Ctnnd1, Sinhcaf, Gprasp2, Col25a1, Ktn1, Ldlrad4, Pmepa1, Ppp3ca, Myrip, Add3, Tarbp1, Rab23, Phyhipl, Prr3, Nhlrc3, Dennd2c, Avil, Rundc3b, Ldb2, Hspa13, Fam171a1, Rnf112, Jmjd1c, Camkk2,
Samd12, Bnc2, Gga2, Rictor, Rhpn2, St6galnac3, Grhl2, Gprc5c, Ywhag, Tnfaip8, Erlin1, Arsj, G6pc2, Ptpn9, Zfp697, Kpnb1, Zfhx4, Cttn, Zhx1, Ajap1, Fam53c, Slc7a8, Rac1, Cpeb4, Atp2b4,
Glb1l, Phactr4, Cables1, Epha3, Grid2, Bsdc1, PCDH11Y, Magi3, Tmx1, Cadm2, Pcdh17, Snx17, Vat1, Ppil1, Myo16, Crkl, Opcml, Stk35, Bcl2l13, Jpt2, Gria1, Neurod4, Cacna2d2, Spast, Atxn1,
Celf2, Secisbp2l, Sv2c, Adgrb3, Ift88, Zfp704, Fbxl4, Rbm48, Filip1, Dlat, Gprasp1, Bicral, Sgk3, Prm2, Hoxa5, Yipf4, Trpm3, Tmem163, Ccdc92, Homer1, Onecut3, Pcgf5, Slc9a2, Pou2f3, Deptor,
Abca1, Uck2, Nlgn2, Cbx5, Bcr, Slc25a51, Pdcd6, Fxr1, Ap2b1, Rdh10, Pde7b, Etf1, Mitf, Coro1c, Pfn1, Ppp4r3a, Dpy19l3, Tmem178b, Tgfbr1, Whr1, Ppp1r12c, Chst10, Dchs1, Cep97, Slc12a6,
Fbxo41, Fam222b, Rarg, Zkscan17, Arhgap29, Brinp2, Scamp3, Lnx2, Satb2, Gpm6b, Lgi1, Slc25a25, Tmem50b, Taf15, Ryk, Phip, Cdk5r2, Slc44a2, Fam131a, Evi5l, Abca2, Slc38a4, Dgcr2, Snx29, Rnf217,
Col9a1, Btbd3, Pak1, Ywhae, Cnot6l, Atxn3, Zfand4, Plekhm1, Paip2, Ralgps2, Fzd3, Igsf11, Fam167a, Usp5, Socs6, Pdk2, Slc2a13, AC012215.1, Zdhhc17, Rab35, Mpp1, Ahr, Dock1, Spry3, Slc33a1,
Rasa1, Gpr22, Hdac7, Reep2, Rnf130, Mcf2, Tbx15, Dusp22, Fyttd1, Magel2, Cdh7, Cnpy3, Cnnm3, Tll1, Ssc4d, Zdhhc2, St7, Cd248, Zbtb37, Spats2l, Slc16a13, Fem1b, Hes1, Pik3c2a, Slc35a2,
Igdcc3, Slc35e4, Creb3l2, Arid5b, Cobl, Ogdh, Dab1, Cdh20, Tm9sf4, Irs1, Epb41l3, Chic1, FTCDNL1, Bach2, Clvs1, Pdxdc1, Ids, Elovl2, Scyl3, Mbnl1, Celf6, Rftn1, Pggt1b, Atg16l1

Score weaker than -0.2, or not scored (544):
Aatk, Abat, Abi2, Acer2, Acvr1, Acvr2a, Adam19, Adam22, Adam23, Adamts18, Adgrl1, Adgrl2, Adgrl3, Adra2c, Aebp2, Ago1, Ago2, Ago3, Ahcyl1, Amotl2, Amph, Ankrd52, Anp32b, Antxr2, Anxa11,
Appl1, Arcn1, Arel1, ARHGAP19-SLIT1, Arhgap24, Arhgdia, Arhgef12, Arhgef3, Arid2, Arid3a, Arid4a, Arl4c, Arpc5l, Arpp19, Arrdc3, Astn1, Atf2, Atf7ip, Atg7, Atoh8, Atp6v1c1, Atp8a1, Atp9a, Atxn1l, Azin1,
Bcl2, Bcl2l11, Bend4, Bicd1, Bicd2, Bmp2k, Bnip3, BOD1L1, Brms1l, Brwd1, Brwd3, C12orf52, C16orf70, C19orf26, C1galt1, C1orf198, C5orf30, C6orf106, C7orf41, C8orf44-SGK3, Cacna1b, Cacna1c, Cacna2d1, Cadm1, Camsap2,
Castor2, Cbfa2t3, Cbln4, Cbx2, Cbx6, Ccdc88a, Ccdc88c, Ccnd2, Ccnd3, Ccnj, Ccny, Cdc27, Cdc37, Cdc42bpa, Cdc42bpb, Cdyl2, Celf1, Celsr2, Celsr3, Cep170, Cep83, Cep85l, Cers2, Champ1, Chmp1b,
Chst1, Clic5, Clock, Cnih4, Cnn3, Coa4, Cobll1, Cog3, Col13a1, Cpsf6, Creb1, Crebrf, Csnk1d, Csrnp1, Csrnp3, Ctdp1, Ctsb, Cul4a, Cxadr, Cygb, Daam1, Dab2ip, Dcun1d1, Dcx, Ddhd1,
Ddi2, Dennd6a, Denr, Dixdc1, Dmrt3, Dmxl1, Dnajc30, Dock4, Dock9, Dok4, Dpysl5, Drgx, Dscam, DUSP13, Dusp4, Dync1li2, Dyrk2, Ebf1, Edc3, Eea1, Efnb2, Ei24, Eif2s1, Eif3j1, Eif5,
Elavl2, Elavl4, Ell, Ell2, Elmo1, Emilin2, Eml5, Entpd1, Ep300, Epas1, Epb41l4b, Ero1b, Esrrg, Esyt1, Etnk2, Evi5, F13a1, Fam110b, Fam149b, Fam43a, Farp1, Fat3, Fbxo33, Fbxo42, Fbxw11,
Fem1c, Fgf14, Fgf9, Fibcd1, Fnbp1, Fndc3b, Foxn3, Foxo3, Frem1, Frmd4a, Frmd5, Furin, Fut4, Fyco1, Gab2, GAB4, Gabpb2, Gabrb1, Galnt2, Gan, Gcnt1, Gcnt4, Gid4, Git1, Gja3,
Gk, Gnai3, Gnaq, Gphn, Gpr155, Gpr39, Gpr85, Gramd2a, Greb1, Grid1, Gxylt1, Hbp1, Hcn4, Hdac9, Hecw2, Hhip, Hs3st1, Hycc2, Igf1r, Igf2bp1, Igsf3, Ints13, Ints6, Intu, Ipo9,
Irf6, Isl1, Itpr1, Jade2, Kat7, Kcnc3, Kcnh5, Kcnj13, Kcnj14, Kcnk10, Kctd16, Kctd2, Kctd7, Kdelr1, Kdelr2, Kdm6a, KIAA0087, KIAA1217, KIAA1244, KIAA2018, Kif19a, Kif5a, Klf13, Klf3, Klhdc10,
Klhl18, Kpna3, Kras, L1cam, Lamc1, Larp4b, Lcor, Ldb1, Ldb3, Lhx3, Lims1, Lmnb2, Lmod1, Lmtk2, Lsm14a, Luzp1, Maco1, Maf, Magi1, Mak, Map3k2, Map4k2, Mapre1, Marchf3, Mbnl2,
Mctp2, Mecom, Med12l, Med14, Mef2d, Mfap3, Mfhas1, Mfrp, Mgat2, Mgat5, Mllt1, Mon2, Morf4l1, Mras, Mrtfb, Mtch2, Mtdh, Mtf1, Mtmr12, Mtmr3, Myadm, Myb, Mycbp2, Myo1c, Myo1d,
Myo5b, Myoz2, N4bp1, Naa50, Nacc1, Nagpa, Nampt, Nanos1, Ncald, Nckap1, Ndrg1, Nf1, Nipbl, Nkap, Nkapl, Nop9, Nr4a3, Nrn1, Nsg1, Nt5dc3, Nuak1, Nufip2, Numb, Nup37, Ogt,
Onecut2, Pafah1b1, Paip1, Pak3, Pan3, Pappa, Pard3b, Pax6, Pbx2, pc, Pcdh10, Pcdh8, Pclo, Pcmt1, Pcmtd1, Pcnx1, Pcsk5, Pde8b, Pdgfra, Pdia4, Pdzd8, Pgap1, Pgap4, Phf12, Phf13,
Phf21b, Phldb1, Pias1, Pik3ca, Pik3r1, Pkn2, Plcb4, Plcg1, Plekha7, Plekha8, Plod2, Plxdc2, Plxna3, Polr3g, Pou2f2, Pou4f1, PP13439, Ppfibp1, Ppm1l, Ppp1r11, Ppp1r12a, Ppp1r15b, Ppp1r9b, Ppp4r2, Prc1,
Prdm1, Prdm16, Prelid3b, Prepl, Prr11, Ptar1, Ptchd1, Ptgr3, Ptpn4, Ptprg, Pura, Pygo2, Qki, Rab10, Rab11fip5, Rab21, Rab2a, Rab3c, Rabif, Rad23b, Rad51, Rap1gap2, Rcor1, Rdx, Reep1,
Reps2, Retreg1, Rgs17, Rhobtb1, Rilpl1, Rimkla, Rims3, Rnf139, Rnf144b, Rnf208, RP1-170O19.20, Rtl6, S1pr1, Sap30l, Sbds, Scai, Scarb1, Scn1a, Scn2a, Scn3a, Scn9a, Scrt1, Scube3, Sdc2, Sec62,
Selenoi, Sema6a, Septin11, Sesn3, Sez6l2, Sh3bgrl3, Sh3rf2, Shc4, Shox2, Slc16a7, Slc22a23, Slc24a4, Slc25a42, Slc30a10, Slc30a9, Slc35b4, Slc35c1, Slc39a13, Slc43a2, Slc6a6, Slc7a14, Slc8a1, Slco3a1, Slf2, Slitrk4,
Smad1, Smcr8, Smim14, Snap23, Snx16, Socs7, Sos1, Sox5, Sox6, Sp3, Sp8, Specc1, Spen, Sppl2a, St3gal2, St3gal3, St3gal6, Stag1, Stk26, Stmn2, Stn1, Stox2, Surf2, Syne2, Tacc1,
Taf4, Taf4b, Taok1, Tapt1, Tcf19, Tcf4, Tead1, Tenm4, Tfap2b, Tfdp2, Thbs2, Tiam1, Tln1, Tmbim6, Tmem127, Tmem218, Tmem86a, Tmx4, Tnik, Tnks2, Tnrc6a, Tnrc6b, Tns1, Tox, Tox3,
Tpd52, Tpm2, Trabd2b, Trim44, Trim71, Trio, Trp53inp1, Trp53inp2, Tsc22d2, Tspan14, Tspan9, Tspoap1, Ttbk2, Tut4, Ube2k, Ube2w, Ubxn10, Unc5d, Unkl, Usp13, USP6, Vangl2, Vcl, Vgll3, Vldlr,
Vps26b, Vps53, Wasf2, Wdr47, Wnk2, Xiap, Xkr4, Xkr7, Yes1, Zbtb20, Zbtb7a, Zcchc14, Zdhhc5, Zfc3h1, Zfp322a, Zfp532, Zic3, ZNF398, Znrf1

microRNA family: miR-96-5p (seed UUGGCAC)
Members: mmu-miR-96-5p UUUGGCACUAGCACAUUUUUGCU
